Organism: Mangrovibacterium marinum. Proteins placed by automatic annotation (unreviewed entries).

Sub-pathway: CTP from cytidine
Step 1 of 3: uridine/cytidine kinase (EC 2.7.1.48). Genes: C8N47_10269 (A0A2T5C599)
  cytidine + ATP = CMP + ADP + H(+) [RHEA:24674]
  uridine + ATP = UMP + ADP + H(+) [RHEA:16825]

Pathway: CTP biosynthesis via salvage pathway (pyrimidine metabolism) in Mangrovibacterium marinum.
